Path2Models BMID000000141731: beta-Alanine metabolism
Organism: Plasmodium berghei (strain Anka)
5 reactions and 3 genes.
The model assigns no subsystems; reactions are grouped by the KEGG pathway of their KEGG reaction, so a group may be only a fragment of its pathway. Arrows are two-way because the pipeline did not curate directions.

reaction | equation | compartment | EC | gene rule | PMID
S-adenosylmethioninamine:spermidine 3-aminopropyltransferase | H(+) + 5'-S-methyl-5'-thioadenosine + spermine(4+) <=> spermidine(3+) + S-adenosylmethioninaminium | intracellular | 2.5.1.16, 2.5.1.22 | PB000058_03_0 | -
3-Hydroxypropionyl-CoA hydro-lyase | H2O + acryloyl-CoA(4-) <=> 3-hydroxypropanoyl-CoA(4-) | intracellular | 4.2.1.116, 4.2.1.17 | - | -
R03158 | H(+) + CoA + 3-hydroxypropanoate <=> 3-hydroxypropanoyl-CoA(4-) + H2O | intracellular | 3.1.2.4 | PB001039_02_0 | -
L-Alanine:3-oxopropanoate aminotransferase | 3-oxopropanoate + L-alanine zwitterion <=> beta-alanine zwitterion + pyruvate | intracellular | 2.6.1.18 | MetaCyc_PB000618_00_0_MONOMER | -
3-hydroxypropanoate:NAD+ oxidoreductase | H(+) + NADH(2-) + 3-oxopropanoate <=> NAD(+) + 3-hydroxypropanoate | intracellular | 1.1.1.59 | - | -